One subsystem of 1689270.3 (emmamglass/ProbioticsAndWomensHealth), a genome-scale metabolic model of Intestinimonas timonensis: 4 reactions and 6 genes.
The model file names no subsystems; reactions are grouped by the subsystem or pathway that their identifiers have in BiGG, VMH, KEGG or MetaCyc, so a group may be only a fragment of its pathway.
The model names genes by KEGG entries, such as ibu:IB211_02280. These are probably homologs, not this organism's own genes.

1. Chloroacetaldehyde:NAD+ oxidoreductase, EC 1.2.1.-, 1.2.1.3
   2-Chloroethanal + H2O + NAD <-> Chloroacetic acid + NADH + 2 H+  (cytosol)
   Genes: ibu:IB211_02280

2. Reduced Ferredoxin:Acetylene Oxidoreductase (Atp-Hydrolysing), EC 1.18.6.1
   Ethyne + H2O + ATP + H+ + Reducedferredoxin <-> Ethylene + ADP + Phosphate + Oxidizedferredoxin  (cytosol)
   Genes: fpla:A4U99_06700 or mthr:MSTHT_0087 or rva:Rvan_3558 or gpi:GPICK_01200

3. cis-3-Chloro-2-propene-1-ol:NAD+ oxidoreductase, EC 1.1.1.1
   cis-3-Chloro-2-propene-1-ol + NAD <-> NADH + H+ + cis-3-Chloroallyl aldehyde  (cytosol)
   Genes: bfr:BF1290

4. rxn06890, EC 1.2.1.3
   cis-3-Chloroallyl aldehyde + H2O -> cis-3-Chloroacrylic acid + 3 H+  (cytosol)
   Genes: ibu:IB211_02280

Subsystem: Chloroalkane and chloroalkene degradation